# Escherichia coli 2011C-3911

Carbohydrate-active enzymes of this genome, by CAZy family (locus or protein name [GenBank protein]).
Taxonomy ID: 562
Lineage: cellular organisms; Bacteria; Pseudomonadati; Pseudomonadota; Gammaproteobacteria; Enterobacterales; Enterobacteriaceae; Escherichia
Glycoside Hydrolases (GH) in 49 proteins; GlycosylTransferases (GT) in 41 proteins; Carbohydrate Esterases (CE) in 6 proteins; Carbohydrate-Binding Modules (CBM) in 8 proteins

GH1
  A5956_21665 [ANE62201.1]
  A5956_09900 [ANE60036.1]
  A5956_04070 [ANE62682.1]
  A5956_05090 [ANE62691.1]
GH2
  A5956_22045 [ANE62275.1]
  A5956_15215 (LacZ) [ANE61002.1]
  A5956_06550 (EbgA) [ANE59407.1]
GH3
  A5956_19355 [ANE61765.1]
  A5956_01160 [ANE58428.1]
GH4
  A5956_22665 [ANE62388.1]
  A5956_09695 (fragment) [ANE59997.1]
  A5956_12060 [ANE60420.1]
GH8
  A5956_08835 [ANE59832.1]
GH13
  A5956_00230 [ANE58256.1]
  A5956_12675 [ANE60536.1]
  A5956_09095 (MalS) [ANE59880.1]
  A5956_20685 [ANE62009.1]
GH23
  A5956_13450 [ANE60677.1]
  A5956_03190 [ANE58809.1]
  A5956_20045 (EmtA) [ANE61891.1]
  A5956_05455 (MltC) [ANE59213.1]
GH23+CBM50+CBM50
  A5956_14575 (MltD) [ANE60884.1]
GH24
  A5956_19635 [ANE61818.1]
  A5956_03640 [ANE58886.1]
  A5956_23525 [ANE62548.1]
  A5956_16330 [ANE61212.1]
GH25
  A5956_00995 [ANE58397.1]
GH31
  A5956_10725 [ANE60179.1]
  A5956_09545 [ANE59970.1]
GH32
  A5956_02235 [ANE58634.1]
GH37
  A5956_20065 (TreA) [ANE61895.1]
  A5956_08770 (TreF) [ANE59822.1]
GH38
  A5956_17380 [ANE61406.1]
GH63
  A5956_06570 [ANE59411.1]
GH65
  A5956_20720 [ANE62016.1]
GH73
  A5956_19225 (FlgJ) [ANE61740.1]
  A5956_09090 [ANE59879.1]
GH77
  A5956_08220 (MalQ) [ANE59716.1]
GH102
  A5956_04590 (MltA) [ANE59059.1]
GH103
  A5956_03995 [ANE58945.1]
GH186
  A5956_19060 (MdoG) [ANE61708.1]
  A5956_21100 (MdoD) [ANE62090.1]
GHnc
  A5956_24550 [ANE58224.1]
  A5956_04805 (fragment) [ANE59097.1]
  A5956_19305 [ANE61755.1]
GT2
  A5956_00780 [ANE58354.1]
  A5956_18925 [ANE61685.1]
  A5956_00800 [ANE58358.1]
  A5956_09385 [ANE59938.1]
  A5956_19065 [ANE62799.1]
  A5956_15295 [ANE61016.1]
  A5956_01760 [ANE58543.1]
  A5956_00665 [ANE58331.1]
  A5956_00685 [ANE58335.1]
  A5956_08845 (BcsA) [ANE59834.1]
  A5956_09350 [ANE59931.1]
GT4
  A5956_09415 [ANE59944.1]
  A5956_00755 [ANE58349.1]
  A5956_00725 [ANE58343.1]
  A5956_00660 [ANE58330.1]
  A5956_00790 [ANE58356.1]
  A5956_00680 [ANE58334.1]
GT5
  A5956_08295 (GlgA) [ANE59731.1]
GT8
  A5956_09390 [ANE59939.1]
  A5956_09400 [ANE59941.1]
  A5956_09405 [ANE59942.1]
GT9
  A5956_09375 [ANE59936.1]
  A5956_09370 [ANE59935.1]
  A5956_09420 [ANE59945.1]
GT19
  A5956_14420 (LpxB) [ANE60859.1]
GT20
  A5956_23825 [ANE62602.1]
GT26
  A5956_10280 [ANE60103.1]
GT28
  A5956_13965 (MurG) [ANE60771.1]
GT30
  A5956_09425 [ANE59946.1]
GT35
  A5956_08290 [ANE59730.1]
  A5956_08225 [ANE59717.1]
GT51
  A5956_08105 (MrcA) [ANE59695.1]
  A5956_07230 (MtgA) [ANE59533.1]
  A5956_14265 (MrcB) [ANE60828.1]
  A5956_02995 [ANE58772.1]
GT56
  A5956_10270 [ANE60101.1]
GT83
  A5956_01775 (ArnT) [ANE58546.1]
GT119
  A5956_16905 [ANE61321.1]
  A5956_13960 [ANE60770.1]
GT120
  A5956_10275 [ANE60102.1]
GT121
  A5956_09380 [ANE59937.1]
CE4+GH153
  A5956_18930 (PgaB) [ANE61686.1]
CE8
  A5956_17610 [ANE61441.1]
CE9
  A5956_06860 [ANE59464.1]
  A5956_17100 (NagA) [ANE61353.1]
CE11
  A5956_13995 (LpxC) [ANE60777.1]
CEnc
  A5956_12965 [ANE60587.1]
CBM34+GH13
  A5956_15485 [ANE61051.1]
CBM48+GH13
  A5956_08305 [ANE59733.1]
  A5956_08310 [ANE59734.1]
CBM50
  A5956_04225 (NlpD) [ANE58987.1]
  A5956_03815 [ANE58915.1]
  A5956_04905 [ANE59112.1]
  A5956_23305 [ANE62507.1]